Path2Models BMID000000140997: Carbon fixation pathways in prokaryotes
Organism: Accumulibacter phosphatis (strain UW-1)
38 reactions and 97 genes.
The model assigns no subsystems; reactions are grouped by the KEGG pathway of their KEGG reaction, so a group may be only a fragment of its pathway. Arrows are two-way because the pipeline did not curate directions.

1. Succinate:CoA ligase (ADP-forming), EC 6.2.1.4, 6.2.1.5
   ADP + phosphate + succinyl-CoA(5-) <-> CoA + succinate(2-) + ATP  (intracellular)
   Genes: CAP2UW1_0656 or CAP2UW1_0657 or CAP2UW1_2505 or CAP2UW1_2506

2. Succinate:(acceptor) oxidoreductase, EC 1.3.5.1, 1.3.99.1
   H(+) + succinate(2-) + FAD <-> H(+) + FADH2 + fumarate(2-)  (intracellular)
   Genes: CAP2UW1_0923 or CAP2UW1_0924 or CAP2UW1_0925 or CAP2UW1_0926 or CAP2UW1_2382 or CAP2UW1_2383 or CAP2UW1_2384 or CAP2UW1_2385

3. (S)-malate hydro-lyase (fumarate-forming), EC 4.2.1.2
   H2O + fumarate(2-) <-> (S)-malate  (intracellular)
   Genes: CAP2UW1_3757 or MetaCyc_GHXL_3043_MONOMER

4. (S)-malate:NAD+ oxidoreductase, EC 1.1.1.299, 1.1.1.37, 1.1.1.38
   H(+) + NADH(2-) + oxaloacetate <-> NAD(+) + (S)-malate  (intracellular)
   Genes: CAP2UW1_1299 or CAP2UW1_2380 or MetaCyc_GHXL_1308_MONOMER or MetaCyc_GHXL_1716_MONOMER or MetaCyc_GHXL_1945_MONOMER or MetaCyc_GHXL_2404_MONOMER

5. succinyl-CoA:malate CoA-transferase, EC 2.8.3.-
   succinyl-CoA(5-) + (S)-malate <-> (S)-malyl-CoA + succinate(2-)  (intracellular)
   Genes: CAP2UW1_2505 or CAP2UW1_2506 or CAP2UW1_0656 or CAP2UW1_0657

6. (3S)-3-carboxy-3-hydroxypropanoyl-CoA glyoxylate-lyase (acetyl-CoA-forming), EC 4.1.3.24
   acetyl-CoA(4-) + glyoxylate <-> (S)-malyl-CoA  (intracellular)
   Genes: CAP2UW1_2508 or MetaCyc_GHXL_2534_MONOMER

7. (S)-3-Hydroxybutanoyl-CoA:NAD+ oxidoreductase, EC 1.1.1.157, 1.1.1.211, 1.1.1.35
   H(+) + NADH(2-) + acetoacetyl-CoA(4-) <-> (S)-3-hydroxybutanoyl-CoA(4-) + NAD(+)  (intracellular)
   Genes: CAP2UW1_3459 or CAP2UW1_3462 or CAP2UW1_2758

8. (S)-3-Hydroxybutanoyl-CoA hydro-lyase, EC 4.2.1.-, 4.2.1.116, 4.2.1.17, 4.2.1.55
   H2O + crotonoyl-CoA(4-) <-> (S)-3-hydroxybutanoyl-CoA(4-)  (intracellular)
   Genes: CAP2UW1_2373 or CAP2UW1_3194 or CAP2UW1_3462 or MetaCyc_GHXL_1078_MONOMER or MetaCyc_GHXL_1149_MONOMER or MetaCyc_GHXL_1253_MONOMER or MetaCyc_GHXL_2397_MONOMER or MetaCyc_GHXL_2783_MONOMER or MetaCyc_GHXL_3224_MONOMER or MetaCyc_GHXL_4370_MONOMER

9. 5-methyltetrahydrofolate:NAD+ oxidoreductase, EC 1.5.1.20
   H(+) + NADH(2-) + (6R)-5,10-methylenetetrahydrofolate <-> 5-methyltetrahydrofolate(2-) + NAD(+)  (intracellular)
   Genes: CAP2UW1_0395 or MetaCyc_GHXL_398_MONOMER

10. isocitrate hydro-lyase (cis-aconitate-forming), EC 4.2.1.3
   H2O + cis-aconitate(3-) <-> isocitrate(3-)  (intracellular)
   Genes: CAP2UW1_2356 or CAP2UW1_3037

11. Isocitrate:NADP+ oxidoreductase (decarboxylating), EC 1.1.1.42
   CO(2) + 2-oxoglutarate + NADPH <-> NADP(+) + isocitrate(3-)  (intracellular)
   Genes: CAP2UW1_0663

12. 3-hydroxypropionate:NADP+ oxidoreductase, EC 1.1.1.-, 1.1.1.298
   H(+) + 3-oxopropanoate + NADPH <-> NADP(+) + 3-hydroxypropanoate  (intracellular)
   Genes: CAP2UW1_1864

13. 3-hydroxypropionate:CoA ligase (AMP-forming), EC 6.2.1.36
   diphosphate(3-) + 3-hydroxypropanoyl-CoA(4-) + AMP <-> CoA + ATP + 3-hydroxypropanoate  (intracellular)
   Genes: MetaCyc_GHXL_1932_MONOMER

14. 5,10-methylenetetrahydrofolate:NADP+ oxidoreductase, EC 1.5.1.5
   (6R)-5,10-methylenetetrahydrofolate + NADP(+) <-> (6R)-5,10-methenyltetrahydrofolate + NADPH  (intracellular)
   Genes: CAP2UW1_1830 or MetaCyc_GHXL_1838_MONOMER

15. 5,10-Methenyltetrahydrofolate 5-hydrolase (decyclizing), EC 3.5.4.9, 6.3.4.3
   H2O + (6R)-5,10-methenyltetrahydrofolate <-> H(+) + 10-formyltetrahydrofolate(2-)  (intracellular)
   Genes: CAP2UW1_1830 or MetaCyc_GHXL_1838_MONOMER

16. Formate:tetrahydrofolate ligase (ADP-forming), EC 3.5.4.9, 6.3.4.3
   ATP + formate + (6S)-5,6,7,8-tetrahydrofolate <-> 10-formyltetrahydrofolate(2-) + ADP + phosphate  (intracellular)
   Genes: CAP2UW1_0797 or CAP2UW1_2809 or CAP2UW1_3314 or MetaCyc_GHXL_1838_MONOMER

17. citrate hydro-lyase (cis-aconitate-forming), EC 4.2.1.3, 4.2.1.4
   H2O + cis-aconitate(3-) <-> citrate  (intracellular)
   Genes: CAP2UW1_2356 or CAP2UW1_3037 or MetaCyc_GHXL_2380_MONOMER or MetaCyc_GHXL_3064_MONOMER

18. acetyl-CoA:oxaloacetate C-acetyltransferase [(pro-S)-carboxymethyl-forming, ADP-phosphorylating], EC 2.3.3.8, 4.1.3.6
   CoA + citrate + ATP <-> acetyl-CoA(4-) + oxaloacetate + ADP + phosphate  (intracellular)
   Genes: CAP2UW1_2387 or CAP2UW1_3105 or CAP2UW1_2379

19. pyruvate:ferredoxin 2-oxidoreductase (CoA-acetylating), EC 1.2.7.-, 1.2.7.1
   H(+) + CO(2) + reduced ferredoxin + acetyl-CoA(4-) <-> CoA + oxidized ferredoxin + pyruvate  (intracellular)
   Genes: CAP2UW1_2510 or CAP2UW1_2511 or CAP2UW1_2512 or CAP2UW1_1838 or CAP2UW1_1839 or CAP2UW1_1840 or CAP2UW1_2390 or CAP2UW1_4249 or MetaCyc_GHXL_2536_MONOMER

20. 2-oxoglutarate:ferredoxin oxidoreductase (decarboxylating), EC 1.2.7.3
   2 H(+) + CO(2) + 2 reduced ferredoxin + succinyl-CoA(5-) <-> CoA + 2 oxidized ferredoxin + 2-oxoglutarate  (intracellular)
   Genes: CAP2UW1_2583 or CAP2UW1_2584 or CAP2UW1_1840 or CAP2UW1_2388 or CAP2UW1_2389 or CAP2UW1_2390 or CAP2UW1_4249

21. ATP:pyruvate,phosphate phosphotransferase, EC 2.7.9.1
   pyruvate + ATP + phosphate <-> H(+) + diphosphate(3-) + AMP + phosphoenolpyruvate  (intracellular)
   Genes: CAP2UW1_2514 or MetaCyc_GHXL_2540_MONOMER

22. phosphate:oxaloacetate carboxy-lyase (adding phosphate;phosphoenolpyruvate-forming), EC 4.1.1.31
   H(+) + oxaloacetate + phosphate <-> CO(2) + H2O + phosphoenolpyruvate  (intracellular)
   Genes: CAP2UW1_1517 or CAP2UW1_0771 or CAP2UW1_1298

23. ATP:pyruvate,water phosphotransferase, EC 2.7.9.2
   H2O + pyruvate + ATP <-> 2 H(+) + AMP + phosphoenolpyruvate + phosphate  (intracellular)
   Genes: CAP2UW1_0821 or CAP2UW1_1860 or CAP2UW1_1890

24. Acetate:CoA ligase (AMP-forming), EC 6.2.1.1
   diphosphate(3-) + AMP + acetyl-CoA(4-) <-> CoA + acetate + ATP  (intracellular)
   Genes: CAP2UW1_2035 or CAP2UW1_2247 or CAP2UW1_3755 or MetaCyc_GHXL_3789_MONOMER

25. ATP:acetate phosphotransferase, EC 2.7.2.1, 2.7.2.15
   acetyl phosphate(2-) + ADP <-> acetate + ATP  (intracellular)
   Genes: CAP2UW1_1515 or MetaCyc_GHXL_1521_MONOMER

26. Pyruvate:carbon-dioxide ligase (ADP-forming), EC 6.4.1.1
   pyruvate + ATP + bicarbonate <-> H(+) + oxaloacetate + ADP + phosphate  (intracellular)
   Genes: CAP2UW1_3917

27. (3S)-citramalyl-CoA pyruvate-lyase (acetyl-CoA-forming), EC 4.1.3.22, 4.1.3.24, 4.1.3.25
   acetyl-CoA(4-) + pyruvate <-> (3S)-citramalyl-CoA(5-)  (intracellular)
   Genes: CAP2UW1_2508

28. (3S)-citramalyl-CoA hydro-lyase (mesaconyl-C4-CoA-forming)
   (3S)-citramalyl-CoA(5-) <-> mesaconyl-C4-CoA + H2O  (intracellular)
   Genes: CAP2UW1_2504

29. mesaconyl-CoA C1,C4-CoA-mutase, EC 2.8.3.-
   mesaconyl-C4-CoA <-> mesaconyl-C1-CoA  (intracellular)
   Genes: CAP2UW1_2507

30. R05076
   H2O + mesaconyl-C1-CoA <-> (2R,3S)-β-methylmalyl-CoA  (intracellular)
   Genes: CAP2UW1_2498 or CAP2UW1_2509

31. L-erythro-3-Methylmalyl-CoA glyoxylate-lyase (propanoyl-CoA-forming), EC 4.1.3.24
   glyoxylate + propionyl-CoA(4-) <-> (2R,3S)-β-methylmalyl-CoA  (intracellular)
   Genes: CAP2UW1_2508

32. Acetyl-CoA:acetyl-CoA C-acetyltransferase, EC 2.3.1.16, 2.3.1.9
   CoA + acetoacetyl-CoA(4-) <-> 2 acetyl-CoA(4-)  (intracellular)
   Genes: CAP2UW1_2144 or CAP2UW1_3189 or CAP2UW1_3463

33. acetyl-CoA:phosphate acetyltransferase, EC 2.3.1.8
   CoA + acetyl phosphate(2-) <-> acetyl-CoA(4-) + phosphate  (intracellular)
   Genes: CAP2UW1_1002 or MetaCyc_GHXL_1010_MONOMER

34. Acetyl-CoA:carbon-dioxide ligase (ADP-forming), EC 6.4.1.2
   H(+) + malonyl-CoA(5-) + ADP + phosphate <-> acetyl-CoA(4-) + ATP + bicarbonate  (intracellular)
   Genes: CAP2UW1_1232 or CAP2UW1_2098 or CAP2UW1_4142 or CAP2UW1_4143

35. Propanoyl-CoA:carbon-dioxide ligase (ADP-forming), EC 6.4.1.3
   H(+) + (S)-methylmalonyl-CoA(5-) + ADP + phosphate <-> ATP + bicarbonate + propionyl-CoA(4-)  (intracellular)
   Genes: CAP2UW1_1136 or CAP2UW1_1137

36. (R)-Methylmalonyl-CoA CoA-carbonylmutase, EC 5.4.99.2
   succinyl-CoA(5-) <-> (R)-methylmalonyl-CoA(5-)  (intracellular)
   Genes: CAP2UW1_0492 or CAP2UW1_1139

37. 3-Hydroxypropionyl-CoA hydro-lyase, EC 4.2.1.116, 4.2.1.17
   H2O + acryloyl-CoA(4-) <-> 3-hydroxypropanoyl-CoA(4-)  (intracellular)
   Genes: CAP2UW1_2373 or CAP2UW1_3194 or CAP2UW1_3462 or MetaCyc_GHXL_1932_MONOMER

38. Vinylacetyl-CoA delta3-delta2-isomerase, EC 5.3.3.3
   crotonoyl-CoA(4-) <-> vinylacetyl-CoA(4-)  (intracellular)
   Genes: MetaCyc_GHXL_1995_MONOMER